Purine metabolism - Bacillus cytotoxicus
KEGG pathway bcy00230
Organism: Bacillus cytotoxicus (Prokaryotes > Bacteria > Bacilli > Bacillus)
Projected from a reference pathway through KEGG orthologs, so not all of it need apply to this organism.
Class: Metabolism > Nucleotide metabolism

De novo purine biosynthesis, PRPP + glutamine => IMP (module M00048, complete in this genome)
1) 5-Phospho-alpha-D-ribose 1-diphosphate + L-Glutamine => 5-Phosphoribosylamine. 5-Phosphoribosylamine + Diphosphate + L-Glutamate <=> L-Glutamine + 5-Phospho-alpha-D-ribose 1-diphosphate + H2O (R01072, EC 2.4.2.14). Catalysed by amidophosphoribosyltransferase: Bcer98_0274.
2) 5-Phosphoribosylamine => 5'-Phosphoribosylglycinamide. ATP + 5-Phosphoribosylamine + Glycine <=> ADP + Orthophosphate + 5'-Phosphoribosylglycinamide (R04144, EC 6.3.4.13). Catalysed by phosphoribosylamine---glycine ligase: Bcer98_0278.
3) 5'-Phosphoribosylglycinamide => 5'-Phosphoribosyl-N-formylglycinamide. 10-Formyltetrahydrofolate + 5'-Phosphoribosylglycinamide <=> Tetrahydrofolate + 5'-Phosphoribosyl-N-formylglycinamide (R04325, EC 2.1.2.2). Catalysed by phosphoribosylglycinamide formyltransferase 1: Bcer98_0276.
4) 5'-Phosphoribosyl-N-formylglycinamide => 2-(Formamido)-N1-(5'-phosphoribosyl)acetamidine. ATP + 5'-Phosphoribosyl-N-formylglycinamide + L-Glutamine + H2O <=> ADP + Orthophosphate + 2-(Formamido)-N1-(5'-phosphoribosyl)acetamidine + L-Glutamate (R04463, EC 6.3.5.3). Catalysed by phosphoribosylformylglycinamidine synthase subunit PurS: Bcer98_0271; phosphoribosylformylglycinamidine synthase subunit PurQ / glutaminase: Bcer98_0272; phosphoribosylformylglycinamidine synthase subunit PurL: Bcer98_0273.
5) 2-(Formamido)-N1-(5'-phosphoribosyl)acetamidine => Aminoimidazole ribotide. ATP + 2-(Formamido)-N1-(5'-phosphoribosyl)acetamidine <=> ADP + Orthophosphate + Aminoimidazole ribotide (R04208, EC 6.3.3.1). Catalysed by phosphoribosylformylglycinamidine cyclo-ligase: Bcer98_0275.
6) Aminoimidazole ribotide => 5-Carboxyamino-1-(5-phospho-D-ribosyl)imidazole. ATP + Aminoimidazole ribotide + HCO3- <=> ADP + Orthophosphate + 5-Carboxyamino-1-(5-phospho-D-ribosyl)imidazole (R07404, EC 6.3.4.18). Catalysed by 5-(carboxyamino)imidazole ribonucleotide synthase: Bcer98_0268.
7) 5-Carboxyamino-1-(5-phospho-D-ribosyl)imidazole <=> 1-(5-Phospho-D-ribosyl)-5-amino-4-imidazolecarboxylate (R07405, EC 5.4.99.18). Catalysed by 5-(carboxyamino)imidazole ribonucleotide mutase: Bcer98_0267.
8) 1-(5-Phospho-D-ribosyl)-5-amino-4-imidazolecarboxylate <=> 1-(5'-Phosphoribosyl)-5-amino-4-(N-succinocarboxamide)-imidazole. ATP + 1-(5-Phospho-D-ribosyl)-5-amino-4-imidazolecarboxylate + L-Aspartate <=> ADP + Orthophosphate + 1-(5'-Phosphoribosyl)-5-amino-4-(N-succinocarboxamide)-imidazole (R04591, EC 6.3.2.6). Catalysed by phosphoribosylaminoimidazole-succinocarboxamide synthase: Bcer98_0270.
9) 1-(5'-Phosphoribosyl)-5-amino-4-(N-succinocarboxamide)-imidazole <=> 1-(5'-Phosphoribosyl)-5-amino-4-imidazolecarboxamide. 1-(5'-Phosphoribosyl)-5-amino-4-(N-succinocarboxamide)-imidazole <=> Fumarate + 1-(5'-Phosphoribosyl)-5-amino-4-imidazolecarboxamide (R04559, EC 4.3.2.2). Catalysed by adenylosuccinate lyase: Bcer98_0269.
10) 1-(5'-Phosphoribosyl)-5-amino-4-imidazolecarboxamide => 1-(5'-Phosphoribosyl)-5-formamido-4-imidazolecarboxamide. 10-Formyltetrahydrofolate + 1-(5'-Phosphoribosyl)-5-amino-4-imidazolecarboxamide <=> Tetrahydrofolate + 1-(5'-Phosphoribosyl)-5-formamido-4-imidazolecarboxamide (R04560, EC 2.1.2.3). Catalysed by phosphoribosylaminoimidazolecarboxamide formyltransferase / IMP cyclohydrolase: Bcer98_0277.
11) 1-(5'-Phosphoribosyl)-5-formamido-4-imidazolecarboxamide <=> IMP. IMP + H2O <=> 1-(5'-Phosphoribosyl)-5-formamido-4-imidazolecarboxamide (R01127, EC 3.5.4.10). Catalysed by phosphoribosylaminoimidazolecarboxamide formyltransferase / IMP cyclohydrolase: Bcer98_0277.

Guanine ribonucleotide biosynthesis, IMP => GDP,GTP (module M00050, complete in this genome)
1) IMP => Xanthosine 5'-phosphate. IMP + NAD+ + H2O <=> Xanthosine 5'-phosphate + NADH + H+ (R01130, EC 1.1.1.205). Catalysed by IMP dehydrogenase: Bcer98_0008.
2) Xanthosine 5'-phosphate => GMP. ATP + Xanthosine 5'-phosphate + Ammonia <=> AMP + Diphosphate + GMP (R01230, EC 6.3.5.2). Catalysed by GMP synthase (glutamine-hydrolysing): Bcer98_0253. Alternatively: ATP + Xanthosine 5'-phosphate + L-Glutamine + H2O <=> AMP + Diphosphate + GMP + L-Glutamate (R01231, EC 6.3.5.2). Catalysed by GMP synthase (glutamine-hydrolysing): Bcer98_0253.
3) GMP <=> GDP. ATP + GMP <=> ADP + GDP (R00332, EC 2.7.4.8). Catalysed by guanylate kinase: Bcer98_2523.
4) GDP <=> GTP. ATP + GDP <=> ADP + GTP (R00330, EC 2.7.4.6). Catalysed by nucleoside-diphosphate kinase: Bcer98_1238.

Adenine ribonucleotide biosynthesis, IMP => ADP,ATP (module M00049, complete in this genome)
1) IMP => N6-(1,2-Dicarboxyethyl)-AMP. GTP + IMP + L-Aspartate <=> GDP + Orthophosphate + N6-(1,2-Dicarboxyethyl)-AMP (R01135, EC 6.3.4.4). Catalysed by adenylosuccinate synthase: Bcer98_4007.
2) N6-(1,2-Dicarboxyethyl)-AMP => AMP. N6-(1,2-Dicarboxyethyl)-AMP <=> Fumarate + AMP (R01083, EC 4.3.2.2). Catalysed by adenylosuccinate lyase: Bcer98_0269.
3) AMP <=> ADP. ATP + AMP <=> 2 ADP (R00127, EC 2.7.4.3). Catalysed by adenylate kinase: Bcer98_0125.
4) ADP <=> ATP. ATP + NDP <=> ADP + Nucleoside triphosphate (R00331, EC 2.7.4.6). Catalysed by nucleoside-diphosphate kinase: Bcer98_1238.

Deoxyribonucleotide biosynthesis, ADP/GDP/CDP/UDP => dATP/dGTP/dCTP/dUTP (module M00053, complete in this genome)
1) ADP => dADP. dADP + Thioredoxin disulfide + H2O <=> Thioredoxin + ADP (R02017, EC 1.17.4.1). Catalysed by ribonucleoside-diphosphate reductase alpha chain: Bcer98_1074, Bcer98_1075; ribonucleoside-diphosphate reductase beta chain: Bcer98_1076.
2) dADP <=> dATP. ATP + dADP <=> ADP + dATP (R01137, EC 2.7.4.6). Catalysed by nucleoside-diphosphate kinase: Bcer98_1238.
3) New starting compound: GDP => dGDP. dGDP + Thioredoxin disulfide + H2O <=> GDP + Thioredoxin (R02019, EC 1.17.4.1). Catalysed by ribonucleoside-diphosphate reductase alpha chain: Bcer98_1074, Bcer98_1075; ribonucleoside-diphosphate reductase beta chain: Bcer98_1076.
4) dGDP <=> dGTP. ATP + dGDP <=> ADP + dGTP (R01857, EC 2.7.4.6). Catalysed by nucleoside-diphosphate kinase: Bcer98_1238.
5) New starting compound: CDP => dCDP. dCDP + Thioredoxin disulfide + H2O <=> Thioredoxin + CDP (R02024, EC 1.17.4.1). Catalysed by ribonucleoside-diphosphate reductase alpha chain: Bcer98_1074, Bcer98_1075; ribonucleoside-diphosphate reductase beta chain: Bcer98_1076.
6) dCDP => dCTP. ATP + dCDP <=> ADP + dCTP (R02326, EC 2.7.4.6). Catalysed by nucleoside-diphosphate kinase: Bcer98_1238.
7) New starting compound: UDP => dUDP. dUDP + Thioredoxin disulfide + H2O <=> Thioredoxin + UDP (R02018, EC 1.17.4.1). Catalysed by ribonucleoside-diphosphate reductase alpha chain: Bcer98_1074, Bcer98_1075; ribonucleoside-diphosphate reductase beta chain: Bcer98_1076.
8) dUDP => dUTP. ATP + dUDP <=> ADP + dUTP (R02331, EC 2.7.4.6). Catalysed by nucleoside-diphosphate kinase: Bcer98_1238.

Adenine ribonucleotide degradation, AMP => Urate (module M00958, partly present)
1) AMP => IMP. Reaction R00181. No gene is listed for this step.
2) IMP => Inosine. IMP + H2O <=> Inosine + Orthophosphate (R01126, EC 3.1.3.5). Catalysed by 5'-nucleotidase: Bcer98_1162, Bcer98_2799.
3) From the substrate of step 1: AMP => Adenosine. AMP + H2O <=> Adenosine + Orthophosphate (R00183, EC 3.1.3.5). Catalysed by 5'-nucleotidase: Bcer98_1162, Bcer98_2799.
4) Adenosine => Inosine. Adenosine + H2O <=> Inosine + Ammonia (R01560, EC 3.5.4.4). Catalysed by purine-nucleoside/S-methyl-5'-thioadenosine phosphorylase / adenosine deaminase: Bcer98_2550.
5) Inosine <=> Hypoxanthine. Inosine + Orthophosphate <=> Hypoxanthine + alpha-D-Ribose 1-phosphate (R01863, EC 2.4.2.1). Catalysed by purine-nucleoside phosphorylase: Bcer98_2785; purine-nucleoside phosphorylase: Bcer98_1187; purine-nucleoside/S-methyl-5'-thioadenosine phosphorylase / adenosine deaminase: Bcer98_2550.
6) Hypoxanthine => Xanthine. Reaction R01768 or R01769. No gene is listed for this step.
7) Xanthine => Urate. Reaction R02103 or R02107. No gene is listed for this step.

Guanine ribonucleotide degradation, GMP => Urate (module M00959, partly present)
1) GMP => Guanosine. GMP + H2O <=> Guanosine + Orthophosphate (R01227, EC 3.1.3.5). Catalysed by 5'-nucleotidase: Bcer98_1162, Bcer98_2799.
2) Guanosine <=> Guanine. Guanosine + Orthophosphate <=> Guanine + alpha-D-Ribose 1-phosphate (R02147, EC 2.4.2.1). Catalysed by purine-nucleoside phosphorylase: Bcer98_2785; purine-nucleoside phosphorylase: Bcer98_1187; purine-nucleoside/S-methyl-5'-thioadenosine phosphorylase / adenosine deaminase: Bcer98_2550.
3) Guanine => Xanthine. Reaction R01676. No gene is listed for this step.
4) Xanthine => Urate. Reaction R02103 or R02107. No gene is listed for this step.

Further reactions
* D-Ribose 5-phosphate => 5-Phospho-alpha-D-ribose 1-diphosphate. ATP + D-Ribose 5-phosphate <=> AMP + 5-Phospho-alpha-D-ribose 1-diphosphate (R01049, EC 2.7.6.1). Catalysed by ribose-phosphate pyrophosphokinase: Bcer98_0045.
* 1-(5'-Phosphoribosyl)-5-amino-4-imidazolecarboxamide <=> 5-Amino-4-imidazolecarboxyamide. 1-(5'-Phosphoribosyl)-5-amino-4-imidazolecarboxamide + Diphosphate <=> 5-Amino-4-imidazolecarboxyamide + 5-Phospho-alpha-D-ribose 1-diphosphate (R04378, EC 2.4.2.7). Catalysed by adenine phosphoribosyltransferase: Bcer98_3124.
* Hypoxanthine => IMP. IMP + Diphosphate <=> Hypoxanthine + 5-Phospho-alpha-D-ribose 1-diphosphate (R01132, EC 2.4.2.8). Catalysed by hypoxanthine phosphoribosyltransferase: Bcer98_0059, Bcer98_3479.
* Adenine <=> Deoxyadenosine. Deoxyadenosine + Orthophosphate <=> Adenine + 2-Deoxy-D-ribose 1-phosphate (R02557, EC 2.4.2.1). Catalysed by purine-nucleoside phosphorylase: Bcer98_2785; purine-nucleoside phosphorylase: Bcer98_1187.
* Deoxyadenosine => dAMP. ATP + Deoxyadenosine <=> ADP + dAMP (R02089, EC 2.7.1.76). Catalysed by deoxyadenosine/deoxycytidine kinase: Bcer98_0014.
* dAMP <=> dADP. ATP + dAMP <=> ADP + dADP (R01547, EC 2.7.4.3). Catalysed by adenylate kinase: Bcer98_0125.
* dAMP <=> Deoxyadenosine. dAMP + H2O <=> Deoxyadenosine + Orthophosphate (R02088, EC 3.1.3.5). Catalysed by 5'-nucleotidase: Bcer98_1162, Bcer98_2799.
* Deoxyinosine <=> Hypoxanthine. Deoxyinosine + Orthophosphate <=> Hypoxanthine + 2-Deoxy-D-ribose 1-phosphate (R02748, EC 2.4.2.1). Catalysed by purine-nucleoside phosphorylase: Bcer98_2785; purine-nucleoside phosphorylase: Bcer98_1187.
* AMP <=> Adenine. AMP + Diphosphate <=> Adenine + 5-Phospho-alpha-D-ribose 1-diphosphate (R00190, EC 2.4.2.7). Catalysed by adenine phosphoribosyltransferase: Bcer98_3124.
* Inosine => Hypoxanthine. Inosine + H2O <=> Hypoxanthine + D-Ribose (R01770, EC 3.2.2.1). Catalysed by purine nucleosidase: Bcer98_1846, Bcer98_1982, Bcer98_2226.
* Adenosine => Adenine. Adenosine + H2O <=> Adenine + D-Ribose (R01245, EC 3.2.2.1). Catalysed by purine nucleosidase: Bcer98_1846, Bcer98_1982, Bcer98_2226.
* Adenosine <=> Adenine. Adenosine + Orthophosphate <=> Adenine + alpha-D-Ribose 1-phosphate (R01561, EC 2.4.2.1). Catalysed by purine-nucleoside phosphorylase: Bcer98_2785; purine-nucleoside phosphorylase: Bcer98_1187; purine-nucleoside/S-methyl-5'-thioadenosine phosphorylase / adenosine deaminase: Bcer98_2550.
* Xanthine => Xanthosine 5'-phosphate. Xanthosine 5'-phosphate + Diphosphate <=> Xanthine + 5-Phospho-alpha-D-ribose 1-diphosphate (R02142, EC 2.4.2.22, 2.4.2.8). Catalysed by hypoxanthine phosphoribosyltransferase: Bcer98_0059, Bcer98_3479; xanthine phosphoribosyltransferase: Bcer98_1302.
* Xanthosine 5'-phosphate => Xanthosine. Xanthosine 5'-phosphate + H2O <=> Xanthosine + Orthophosphate (R02719, EC 3.1.3.5). Catalysed by 5'-nucleotidase: Bcer98_1162, Bcer98_2799.
* Xanthosine => Xanthine. Xanthosine + H2O <=> Xanthine + D-Ribose (R02143, EC 3.2.2.1). Catalysed by purine nucleosidase: Bcer98_1846, Bcer98_1982, Bcer98_2226.
* Xanthosine <=> Xanthine. Xanthosine + Orthophosphate <=> Xanthine + alpha-D-Ribose 1-phosphate (R02297, EC 2.4.2.1). Catalysed by purine-nucleoside phosphorylase: Bcer98_2785; purine-nucleoside phosphorylase: Bcer98_1187.
* Carbamoyl phosphate => HCO3- + Ammonia. ATP + Ammonia + HCO3- <=> ADP + Carbamoyl phosphate + H2O (R00150, EC 2.7.2.2). Catalysed by carbamate kinase: Bcer98_0351.
* ATP => dATP. ATP + Formate <=> dATP + CO2 + H2O (R11634, EC 1.1.98.6). Catalysed by ribonucleoside-triphosphate reductase (formate): Bcer98_2252.
* GMP => IMP. IMP + Ammonia + NADP+ <=> GMP + NADPH + H+ (R01134, EC 1.7.1.7). Catalysed by GMP reductase: Bcer98_3971.
* Guanosine => Guanine. Guanosine + H2O <=> Guanine + D-Ribose (R01677, EC 3.2.2.1). Catalysed by purine nucleosidase: Bcer98_1846, Bcer98_1982, Bcer98_2226.
* Guanine => GMP. GMP + Diphosphate <=> Guanine + 5-Phospho-alpha-D-ribose 1-diphosphate (R01229, EC 2.4.2.22, 2.4.2.8). Catalysed by hypoxanthine phosphoribosyltransferase: Bcer98_0059, Bcer98_3479; xanthine phosphoribosyltransferase: Bcer98_1302.
* dGTP => dGMP. dGTP + H2O <=> dGMP + Diphosphate (R01855, EC 3.6.1.-). Catalysed by XTP/dITP diphosphohydrolase: Bcer98_3201.
* dGMP <=> Deoxyguanosine. dGMP + H2O <=> Deoxyguanosine + Orthophosphate (R01968, EC 3.1.3.5). Catalysed by 5'-nucleotidase: Bcer98_1162, Bcer98_2799.
* Deoxyguanosine <=> dGMP. ATP + Deoxyguanosine <=> ADP + dGMP (R01967, EC 2.7.1.113). Catalysed by deoxyguanosine kinase: Bcer98_0015.
* dGMP <=> dGDP. ATP + dGMP <=> ADP + dGDP (R02090, EC 2.7.4.8). Catalysed by guanylate kinase: Bcer98_2523.
* N6-Succino-2-amino-2'-deoxyadenylate => dZMP. N6-Succino-2-amino-2'-deoxyadenylate <=> dZMP + Fumarate (R12851, EC 4.3.2.2). Catalysed by adenylosuccinate lyase: Bcer98_0269.
* dZMP => dZDP. dZMP + ATP <=> dZDP + ADP (R12852, EC 2.7.4.8). Catalysed by guanylate kinase: Bcer98_2523.
* dZDP => dZTP. dZDP + ATP <=> dZTP + ADP (R12853, EC 2.7.4.6). Catalysed by nucleoside-diphosphate kinase: Bcer98_1238.
* Deoxyguanosine <=> Guanine. Deoxyguanosine + Orthophosphate <=> Guanine + 2-Deoxy-D-ribose 1-phosphate (R01969, EC 2.4.2.1). Catalysed by purine-nucleoside phosphorylase: Bcer98_2785; purine-nucleoside phosphorylase: Bcer98_1187.
* GTP => Guanosine 3'-diphosphate 5'-triphosphate. ATP + GTP <=> AMP + Guanosine 3'-diphosphate 5'-triphosphate (R00429, EC 2.7.6.5). Catalysed by GTP diphosphokinase / guanosine-3',5'-bis(diphosphate) 3'-diphosphatase: Bcer98_3123; GTP pyrophosphokinase: Bcer98_0914, Bcer98_3068.
* Guanosine 3'-diphosphate 5'-triphosphate <=> Guanosine 3',5'-bis(diphosphate). Guanosine 3'-diphosphate 5'-triphosphate + H2O <=> Guanosine 3',5'-bis(diphosphate) + Orthophosphate (R03409, EC 3.6.1.11, 3.6.1.40). Catalysed by exopolyphosphatase / guanosine-5'-triphosphate,3'-diphosphate pyrophosphatase: Bcer98_2696.
* Guanosine 3',5'-bis(diphosphate) <=> GDP. Guanosine 3',5'-bis(diphosphate) + H2O <=> GDP + Diphosphate (R00336, EC 3.1.7.2). Catalysed by GTP diphosphokinase / guanosine-3',5'-bis(diphosphate) 3'-diphosphatase: Bcer98_3123; guanosine-3',5'-bis(diphosphate) 3'-pyrophosphohydrolase: Bcer98_1783.
* GTP => dGTP. GTP + Formate <=> dGTP + CO2 + H2O (R11633, EC 1.1.98.6). Catalysed by ribonucleoside-triphosphate reductase (formate): Bcer98_2252.
* ITP => IDP. ITP + H2O <=> IDP + Orthophosphate (R00719, EC 3.6.1.73). Catalysed by inosine/xanthosine triphosphatase: Bcer98_3356.
* IDP <=> ITP. ATP + IDP <=> ADP + ITP (R00722, EC 2.7.4.6). Catalysed by nucleoside-diphosphate kinase: Bcer98_1238.
* ITP => IMP. ITP + H2O <=> IMP + Diphosphate (R00720, EC 3.6.1.66). Catalysed by XTP/dITP diphosphohydrolase: Bcer98_3201.
* ADP-ribose => D-Ribose 5-phosphate. ADP-ribose + H2O <=> AMP + D-Ribose 5-phosphate (R01054, EC 3.6.1.13, 3.6.1.-). Catalysed by ADP-ribose diphosphatase: Bcer98_2793.
* alpha-D-Ribose 1-phosphate <=> D-Ribose 5-phosphate (R01057, EC 5.4.2.2, 5.4.2.7). Catalysed by phosphoglucomutase: Bcer98_3530; phosphopentomutase: Bcer98_2786.
* XTP => Xanthosine 5'-phosphate. XTP + H2O <=> Xanthosine 5'-phosphate + Diphosphate (R02720, EC 3.6.1.66). Catalysed by XTP/dITP diphosphohydrolase: Bcer98_3201.
* dIDP <=> dITP. ATP + dIDP <=> ADP + dITP (R03530, EC 2.7.4.6). Catalysed by nucleoside-diphosphate kinase: Bcer98_1238.
* dITP => 2'-Deoxyinosine 5'-phosphate. dITP + H2O <=> 2'-Deoxyinosine 5'-phosphate + Diphosphate (R03531, EC 3.6.1.66). Catalysed by XTP/dITP diphosphohydrolase: Bcer98_3201.
* 2',3'-Cyclic AMP => 3'-AMP. 2',3'-Cyclic AMP + H2O <=> 3'-AMP (R03537, EC 3.1.4.16). Catalysed by 2',3'-cyclic-nucleotide 2'-phosphodiesterase / 3'-nucleotidase: Bcer98_2341, Bcer98_2821; 2',3'-cyclic-nucleotide 2'-phosphodiesterase: Bcer98_2429.
* 3'-AMP => Adenosine. 3'-AMP + H2O <=> Adenosine + Orthophosphate (R01562, EC 3.1.3.6). Catalysed by 2',3'-cyclic-nucleotide 2'-phosphodiesterase / 3'-nucleotidase: Bcer98_2341, Bcer98_2821.
* 2',3'-Cyclic GMP => Guanosine 3'-phosphate. 2',3'-Cyclic GMP + H2O <=> Guanosine 3'-phosphate (R05135, EC 3.1.4.16). Catalysed by 2',3'-cyclic-nucleotide 2'-phosphodiesterase / 3'-nucleotidase: Bcer98_2341, Bcer98_2821; 2',3'-cyclic-nucleotide 2'-phosphodiesterase: Bcer98_2429.
* Guanosine 3'-phosphate => Guanosine. Guanosine 3'-phosphate + H2O <=> Guanosine + Orthophosphate (R02148, EC 3.1.3.6). Catalysed by 2',3'-cyclic-nucleotide 2'-phosphodiesterase / 3'-nucleotidase: Bcer98_2341, Bcer98_2821.
* Sulfate => Adenylyl sulfate. ATP + Sulfate <=> Diphosphate + Adenylyl sulfate (R00529, EC 2.7.7.4). Catalysed by sulfate adenylyltransferase: Bcer98_1144.
* Adenylyl sulfate => 3'-Phosphoadenylyl sulfate. ATP + Adenylyl sulfate <=> ADP + 3'-Phosphoadenylyl sulfate (R00509, EC 2.7.1.25). Catalysed by adenylylsulfate kinase: Bcer98_1145.

Modules complete in this genome
* De novo purine biosynthesis, PRPP + glutamine => IMP (M00048)
* Adenine ribonucleotide biosynthesis, IMP => ADP,ATP (M00049)
* Guanine ribonucleotide biosynthesis, IMP => GDP,GTP (M00050)
* Deoxyribonucleotide biosynthesis, ADP/GDP/CDP/UDP => dATP/dGTP/dCTP/dUTP (M00053)
* PRPP biosynthesis, ribose-5P => PRPP (M00005)
